D-alanine biosynthesis in Streptococcus varani

Class: Amino-acid biosynthesis. Proteins placed by automatic annotation (unreviewed entries).

Sub-pathway: D-alanine from L-alanine
Step 1 of 1: alanine racemase (EC 5.1.1.1). Genes: alr_2 (BN1356_00624, A0A0E3WET5)
  L-alanine = D-alanine [RHEA:20249]
